Organism: Desulfarculus baarsii DSM 2075, genome GCF_000143965.1 (Thermodesulfobacteriota); 1 of 7 orthologous groups of one pathway present.

- DotG, Type IVB secretion/DNA transfer system protein DotG/IcmE, contains pentapeptide repeats (COG1357): DEBA_RS16330 (WP_013260057.1, 253 aa)
Not found in this genome: DotC (COG6034), DotD (COG6035), DotE (COG6036), DotF (COG6037), DotH (COG6038), DotN (COG6039)

Pathway or system: Type IVB secretion/DNA transfer system.
